Ubiquinone biosynthesis in Pectobacterium carotovorum subsp. carotovorum PC1

Class: Cofactor biosynthesis. Proteins placed by automatic annotation (unreviewed entries).

Member: 4-hydroxy-3-polyprenylbenzoate decarboxylase (EC 4.1.1.98). Genes: ubiD (PC1_4047, C6DI68)
  a 4-hydroxy-3-(all-trans-polyprenyl)benzoate + H(+) = a 2-(all-trans-polyprenyl)phenol + CO2 [RHEA:41680]
Other members. Genes: ubiK (PC1_0780, C6D9P8), PC1_1198 (C6DBX9), ubiJ (PC1_4055, C6DI76), PC1_0442 (C6DJT5), PC1_0443 (C6DJT6), ubiV (PC1_0593, C6DKL1), ubiU (PC1_0594, C6DKL2), ubiT (PC1_0595, C6DKL3)
